Pentose phosphate pathway in Oxobacter pfennigii

Class: Carbohydrate degradation. Proteins placed by automatic annotation (unreviewed entries).

Sub-pathway: D-glyceraldehyde 3-phosphate and beta-D-fructose 6-phosphate from D-ribose 5-phosphate and D-xylulose 5-phosphate (non-oxidative stage)
Step 2 of 3: transaldolase (EC 2.2.1.2). Genes: tal (OXPF_07540, A0A0P8WSE9)
  D-sedoheptulose 7-phosphate + D-glyceraldehyde 3-phosphate = D-erythrose 4-phosphate + beta-D-fructose 6-phosphate [RHEA:17053]
